Gluconeogenesis in Flagellatimonas centrodinii R2A-3

Genome GCF_016918765.2 (Gammaproteobacteria); 4 of 6 orthologous groups present.

- PpsA, Phosphoenolpyruvate synthase/pyruvate phosphate dikinase (COG0574; EC 2.7.9.1;EC 2.7.9.2): JN531_RS11920 (WP_228349081.1, 792 aa)
- PckA, Phosphoenolpyruvate carboxykinase, ATP-dependent (COG1866; EC 4.1.1.49): JN531_RS00875 (WP_228346966.1, 550 aa)
- Fbp, Fructose-1,6-bisphosphatase (COG0158; EC 3.1.3.11): JN531_RS05255 (WP_228347809.1, 335 aa)
- SuhB, Archaeal fructose-1,6-bisphosphatase (COG0483; EC 3.1.3.11): JN531_RS08795 (WP_228348495.1, 259 aa), JN531_RS10800 (WP_228348877.1, 263 aa)
Not found in this genome: PckG (COG1274), FbpC (COG3855)
